EMBL GEMs Roseinatronobacter thiooxidans ALG1: Tyrosine metabolism
Organism: Roseinatronobacter thiooxidans ALG1
7 reactions and 5 genes.
The model file names no subsystems; reactions are grouped by the subsystem or pathway that their identifiers have in BiGG, VMH, KEGG or MetaCyc, so a group may be only a fragment of its pathway.

- 3-(4-Hydroxyphenyl)pyruvate + O2 => CO2 + Homogentisate in the cytosol. 4 Hydroxyphenylpyruvateoxygen oxidoreductase (EC 1.13.11.27), encoded by WP_071469453.1.
- O2 + Homogentisate => H+ + 4 Maleylacetoacetate in the cytosol. Homogentisateoxygen 1 2 oxidoreductase  decyclizing (EC 1.13.11.5), encoded by WP_071468000.1.
- 4 Maleylacetoacetate => 4 Fumarylacetoacetate in the cytosol. Maleylacetoacetate isomerase (EC 5.2.1.2), encoded by WP_071467999.1.
- H2O + 4 Fumarylacetoacetate => Acetoacetate + Fumarate + H+ in the cytosol. Fumarylacetoacetase (EC 3.7.1.2), encoded by WP_071468191.1.
- H2O + NAD+ + 2-Hydroxy-5-carboxymethylmuconate-Semialdehyde => 2 H+ + NADH + 5-Carboxymethyl-2-hydroxymuconate in the cytosol. 4 carboxy 2 hydroxymuconate 6 semialdehyde dehydrogenase (EC 1.2.1.60), no gene assigned.
- 5-Carboxymethyl-2-hydroxymuconate => 5-Carboxy-2-oxohept-3-enedioate in the cytosol. 5 carboxymethyl 2 hydroxymuconate delta isomerase (EC 5.3.3.10), no gene assigned.
- 2-Hydroxyhepta-2-4-dienedioate <=> 2-Oxohept-3-ene-1,7-dioate in the cytosol. 2-hydroxyhepta-2,4-diene-1,7-dioate isomerase, encoded by WP_071471056.1.